A KEGG organism pathway
Organism: Desulfuromonas versatilis (Prokaryotes > Bacteria > Thermodesulfobacteriota > Desulfuromonas)
Genes are placed on KEGG's reference pathway by orthology. The organism may not use every step.

Reaction sequence 1 (genes listed for only part of it):
1. L-Leucine <=> 4-Methyl-2-oxopentanoate. L-Leucine + 2-Oxoglutarate <=> 4-Methyl-2-oxopentanoate + L-Glutamate (R01090, EC 2.6.1.42). Catalysed by branched-chain amino acid aminotransferase: ilvE_1 (DESUT3_06880), DESUT3_13720, ilvE_2 (DESUT3_33880).
2. 4-Methyl-2-oxopentanoate + Enzyme N6-(lipoyl)lysine => [Dihydrolipoyllysine-residue (2-methylpropanoyl)transferase] S-(3-methylbutanoyl)dihydrolipoyllysine. 4-Methyl-2-oxopentanoate + Thiamin diphosphate <=> 3-Methyl-1-hydroxybutyl-ThPP + CO2 (R07601, EC 1.2.4.4). Catalysed by 2-oxoisovalerate dehydrogenase E1 component subunit beta: bkdB (DESUT3_31430). Then: 3-Methyl-1-hydroxybutyl-ThPP + Enzyme N6-(lipoyl)lysine <=> [Dihydrolipoyllysine-residue (2-methylpropanoyl)transferase] S-(3-methylbutanoyl)dihydrolipoyllysine + Thiamin diphosphate (R07602, EC 1.2.4.4). Catalysed by 2-oxoisovalerate dehydrogenase E1 component subunit beta: bkdB.
3. [Dihydrolipoyllysine-residue (2-methylpropanoyl)transferase] S-(3-methylbutanoyl)dihydrolipoyllysine => 3-Methylbutanoyl-CoA + Enzyme N6-(dihydrolipoyl)lysine. Reaction R04097. No gene is listed for this step.
4. Enzyme N6-(dihydrolipoyl)lysine => Enzyme N6-(lipoyl)lysine. Enzyme N6-(dihydrolipoyl)lysine + NAD+ <=> Enzyme N6-(lipoyl)lysine + NADH + H+ (R07618, EC 1.8.1.4). Catalysed by dihydrolipoyl dehydrogenase: lpdA (DESUT3_00490), DESUT3_11700.
5. From the product of step 3: 3-Methylbutanoyl-CoA => 3-Methylcrotonyl-CoA. 3-Methylbutanoyl-CoA + FAD <=> 3-Methylcrotonyl-CoA + FADH2 (R04095, EC 1.3.8.4). Catalysed by isovaleryl-CoA dehydrogenase: DESUT3_19900.
6. 3-Methylcrotonyl-CoA => 3-Methylglutaconyl-CoA. ATP + 3-Methylcrotonyl-CoA + HCO3- <=> ADP + Orthophosphate + 3-Methylglutaconyl-CoA (R04138, EC 6.4.1.4). Catalysed by 3-methylcrotonyl-CoA carboxylase alpha subunit: DESUT3_19860; 3-methylcrotonyl-CoA carboxylase beta subunit: DESUT3_19880.
7. 3-Methylglutaconyl-CoA <=> (S)-3-Hydroxy-3-methylglutaryl-CoA. (S)-3-Hydroxy-3-methylglutaryl-CoA <=> 3-Methylglutaconyl-CoA + H2O (R02085, EC 4.2.1.18). Catalysed by methylglutaconyl-CoA hydratase: DESUT3_19870.
8. (S)-3-Hydroxy-3-methylglutaryl-CoA => Acetoacetate. (S)-3-Hydroxy-3-methylglutaryl-CoA <=> Acetyl-CoA + Acetoacetate (R01360, EC 4.1.3.4). Catalysed by hydroxymethylglutaryl-CoA lyase: liuE (DESUT3_19850).

Reaction sequence 2 (genes listed for only part of it):
1. Propanoyl-CoA => (S)-Methylmalonyl-CoA. Reaction R01859. No gene is listed for this step.
2. (S)-Methylmalonyl-CoA <=> (R)-Methylmalonyl-CoA. (R)-Methylmalonyl-CoA <=> (S)-Methylmalonyl-CoA (R02765, EC 5.1.99.1). Catalysed by methylmalonyl-CoA/ethylmalonyl-CoA epimerase: mceE (DESUT3_01210).
3. (R)-Methylmalonyl-CoA <=> Succinyl-CoA (R00833, EC 5.4.99.2). Catalysed by methylmalonyl-CoA mutase: mcmA (DESUT3_01230).

Further reactions:
- 3-Methyl-2-oxobutanoic acid + Thiamin diphosphate => 2-Methyl-1-hydroxypropyl-ThPP. 3-Methyl-2-oxobutanoic acid + Thiamin diphosphate <=> 2-Methyl-1-hydroxypropyl-ThPP + CO2 (R07599, EC 1.2.4.4). Catalysed by 2-oxoisovalerate dehydrogenase E1 component subunit beta: bkdB.
- 2-Methyl-1-hydroxypropyl-ThPP + Enzyme N6-(lipoyl)lysine <=> [Dihydrolipoyllysine-residue (2-methylpropanoyl)transferase] S-(2-methylpropanoyl)dihydrolipoyllysine + Thiamin diphosphate (R07600, EC 1.2.4.4). Catalysed by 2-oxoisovalerate dehydrogenase E1 component subunit beta: bkdB.
- (S)-3-Methyl-2-oxopentanoic acid + Thiamin diphosphate => 2-Methyl-1-hydroxybutyl-ThPP. (S)-3-Methyl-2-oxopentanoic acid + Thiamin diphosphate <=> 2-Methyl-1-hydroxybutyl-ThPP + CO2 (R07603, EC 1.2.4.4). Catalysed by 2-oxoisovalerate dehydrogenase E1 component subunit beta: bkdB.
- Enzyme N6-(lipoyl)lysine + 2-Methyl-1-hydroxybutyl-ThPP => [Dihydrolipoyllysine-residue (2-methylpropanoyl)transferase] S-(2-methylbutanoyl)dihydrolipoyllysine + Thiamin diphosphate. 2-Methyl-1-hydroxybutyl-ThPP + Enzyme N6-(lipoyl)lysine <=> [Dihydrolipoyllysine-residue (2-methylpropanoyl)transferase] S-(2-methylbutanoyl)dihydrolipoyllysine + Thiamin diphosphate (R07604, EC 1.2.4.4). Catalysed by 2-oxoisovalerate dehydrogenase E1 component subunit beta: bkdB.
- (S)-2-Methylbutanoyl-CoA => 2-Methylbut-2-enoyl-CoA. (S)-2-Methylbutanoyl-CoA + Acceptor <=> 2-Methylbut-2-enoyl-CoA + Reduced acceptor (R03172, EC 1.3.8.1). Catalysed by butyryl-CoA dehydrogenase: DESUT3_19920.
- 2-Methylbut-2-enoyl-CoA => (2S,3S)-3-Hydroxy-2-methylbutanoyl-CoA. (2S,3S)-3-Hydroxy-2-methylbutanoyl-CoA <=> 2-Methylbut-2-enoyl-CoA + H2O (R04204, EC 4.2.1.17). Catalysed by 3-hydroxyacyl-CoA dehydrogenase / enoyl-CoA hydratase / 3-hydroxybutyryl-CoA epimerase: DESUT3_13470.
- (2S,3S)-3-Hydroxy-2-methylbutanoyl-CoA <=> 2-Methylacetoacetyl-CoA. (2S,3S)-3-Hydroxy-2-methylbutanoyl-CoA + NAD+ <=> 2-Methylacetoacetyl-CoA + NADH + H+ (R04203, EC 1.1.1.35). Catalysed by 3-hydroxyacyl-CoA dehydrogenase / enoyl-CoA hydratase / 3-hydroxybutyryl-CoA epimerase: DESUT3_13470.
- 2-Methylacetoacetyl-CoA => Propanoyl-CoA + Acetyl-CoA. Propanoyl-CoA + Acetyl-CoA <=> CoA + 2-Methylacetoacetyl-CoA (R00927, EC 2.3.1.16). Catalysed by acetyl-CoA acyltransferase: DESUT3_29120, DESUT3_06180.
- Acetyl-CoA <=> Acetoacetyl-CoA. 2 Acetyl-CoA <=> CoA + Acetoacetyl-CoA (R00238, EC 2.3.1.16, 2.3.1.9). Catalysed by acetyl-CoA C-acetyltransferase: thlA (DESUT3_10500), DESUT3_13480; acetyl-CoA acyltransferase: DESUT3_29120, DESUT3_06180.
- 2-Methylpropanoyl-CoA => 2-Methylprop-2-enoyl-CoA. 2-Methylpropanoyl-CoA + Acceptor <=> 2-Methylprop-2-enoyl-CoA + Reduced acceptor (R02661, EC 1.3.8.1). Catalysed by butyryl-CoA dehydrogenase: DESUT3_19920.
- 2-Methylprop-2-enoyl-CoA => (S)-3-Hydroxyisobutyryl-CoA. 2-Methylprop-2-enoyl-CoA + H2O <=> (S)-3-Hydroxyisobutyryl-CoA (R04224, EC 4.2.1.17). Catalysed by 3-hydroxyacyl-CoA dehydrogenase / enoyl-CoA hydratase / 3-hydroxybutyryl-CoA epimerase: DESUT3_13470.
- (S)-3-Hydroxyisobutyrate <=> (S)-Methylmalonate semialdehyde. (S)-3-Hydroxyisobutyrate + NAD+ <=> (S)-Methylmalonate semialdehyde + NADH + H+ (R05066, EC 1.1.1.31). Catalysed by 3-hydroxyisobutyrate dehydrogenase: ghr (DESUT3_40210).
- (S)-Methylmalonate semialdehyde => Methylmalonate. (S)-Methylmalonate semialdehyde + NAD+ + H2O <=> Methylmalonate + NADH + H+ (R03869, EC 1.2.1.3). Catalysed by aldehyde dehydrogenase (NAD+): aldA (DESUT3_04030).
- 3-Methylcrotonyl-CoA <=> 3-Hydroxyisovaleryl-CoA. 3-Hydroxyisovaleryl-CoA <=> 3-Methylcrotonyl-CoA + H2O (R04137, EC 4.2.1.17). Catalysed by 3-hydroxyacyl-CoA dehydrogenase / enoyl-CoA hydratase / 3-hydroxybutyryl-CoA epimerase: DESUT3_13470.
- Acetoacetate <=> Acetoacetyl-CoA. Succinyl-CoA + Acetoacetate <=> Succinate + Acetoacetyl-CoA (R00410, EC 2.8.3.5). Catalysed by 3-oxoacid CoA-transferase: DESUT3_10510; 3-oxoacid CoA-transferase subunit B: DESUT3_06200.
- L-Valine <=> 3-Methyl-2-oxobutanoic acid. L-Valine + 2-Oxoglutarate <=> 3-Methyl-2-oxobutanoic acid + L-Glutamate (R01214, EC 2.6.1.42). Catalysed by branched-chain amino acid aminotransferase: ilvE_1, DESUT3_13720, ilvE_2.
- L-Isoleucine <=> (S)-3-Methyl-2-oxopentanoic acid. L-Isoleucine + 2-Oxoglutarate <=> (S)-3-Methyl-2-oxopentanoic acid + L-Glutamate (R02199, EC 2.6.1.42). Catalysed by branched-chain amino acid aminotransferase: ilvE_1, DESUT3_13720, ilvE_2.
- L-3-Aminoisobutanoate <=> (S)-Methylmalonate semialdehyde. L-3-Aminoisobutanoate + 2-Oxoglutarate <=> (S)-Methylmalonate semialdehyde + L-Glutamate (R04188, EC 2.6.1.22). Catalysed by 4-aminobutyrate aminotransferase / (S)-3-amino-2-methylpropionate transaminase / 5-aminovalerate transaminase: gabT (DESUT3_13310).

Name of this pathway: Valine, leucine and isoleucine degradation - Desulfuromonas versatilis
KEGG pathway dve00280
Class: Metabolism > Amino acid metabolism
